Phosphatidylethanolamine biosynthesis in Kribbella rubisoli

Class: Phospholipid metabolism. Proteins placed by automatic annotation (unreviewed entries).

Other members. Genes: EV645_5454 (A0A4Q7WPN5)
